EMBL GEMs Pseudoruegeria marinistellae SF 16: Redox Metabolism
Organism: Pseudoruegeria marinistellae SF 16
3 reactions and 3 genes.
The model file names no subsystems; reactions are grouped by the subsystem or pathway that their identifiers have in BiGG, VMH, KEGG or MetaCyc, so a group may be only a fragment of its pathway.

1. Aldehyde dehydrogenase  formaldehyde  NAD (ALDD1), EC 1.2.1.46
   Formaldehyde + H2O + Nicotinamide adenine dinucleotide => Formate + 2 H+ + Nicotinamide adenine dinucleotide - reduced  (cytosol)
   Genes: WP_068109291.1 or WP_068109774.1 or WP_068116843.1

2. MYCTR
   Nicotinamide adenine dinucleotide phosphate + 2 Mycothiol (reduced) <=> H+ + Nicotinamide adenine dinucleotide phosphate - reduced + Mycothiol (oxidized - dimer)  (cytosol)

3. MYCTR2
   Oxidized glutathione + 2 Mycothiol (reduced) <=> 2 Reduced glutathione + Mycothiol (oxidized - dimer)  (cytosol)

Genes: WP_068109291.1, WP_068109774.1, WP_068116843.1